Morganella morganii MP63

Carbohydrate-active enzymes of this genome, by CAZy family (locus or protein name [GenBank protein]).
Taxonomy ID: 582
Lineage: cellular organisms; Bacteria; Pseudomonadati; Pseudomonadota; Gammaproteobacteria; Enterobacterales; Morganellaceae; Morganella
Glycoside Hydrolases (GH) in 21 proteins; GlycosylTransferases (GT) in 31 proteins; Carbohydrate Esterases (CE) in 3 proteins; Auxiliary Activitys (AA) in 1 proteins; Carbohydrate-Binding Modules (CBM) in 3 proteins

GH2 (1): G3577_05765 (EbgA) [QIC11574.1]
GH3 (2): G3577_17375 [QIC13698.1]; G3577_07385 (NagZ) [QIC11859.1]
GH15 (1): G3577_03175 [QIC11097.1]
GH23 (4): G3577_08850 [QIC12138.1]; G3577_17120 (SltY) [QIC13654.1]; G3577_14990 (MltC) [QIC13257.1]; G3577_12700 (MltF) [QIC12840.1]
GH23+CBM50+CBM50 (1): G3577_15415 (MltD) [QIC13336.1]
GH24 (4): G3577_07640 [QIC11906.1]; G3577_06510 [QIC11702.1]; G3577_06980 [QIC11784.1]; G3577_11715 [QIC14106.1]
GH32 (1): G3577_03440 (fragment) [QIC11145.1]
GH73 (1): G3577_12165 (FlgJ) [QIC14112.1]
GH102 (1): G3577_16680 (MltA) [QIC13571.1]
GH103 (1): G3577_10625 [QIC12462.1]
GHnc (4): G3577_10850 [QIC12503.1]; G3577_02565 [QIC10984.1]; G3577_02880 [QIC11043.1]; G3577_07350 (MltG) [QIC11852.1]
GT2 (5): G3577_11980 [QIC12706.1]; G3577_08915 (ArnC) [QIC12147.1]; G3577_18765 [QIC13945.1]; G3577_18785 [QIC14168.1]; G3577_08710 [QIC12110.1]
GT4 (4): G3577_11570 [QIC12635.1]; G3577_18745 [QIC13941.1]; G3577_18665 [QIC13927.1]; G3577_18750 [QIC13942.1]
GT9 (3): G3577_18755 (RfaQ) [QIC13943.1]; G3577_18735 (RfaC) [QIC13939.1]; G3577_18730 (RfaF) [QIC13938.1]
GT19 (1): G3577_16515 (LpxB) [QIC13540.1]
GT25 (1): G3577_04010 (fragment) [QIC11252.1]
GT26 (1): G3577_01345 (RffM) [QIC10763.1]
GT28 (1): G3577_05320 (MurG) [QIC11493.1]
GT30 (1): G3577_18760 (WaaA) [QIC13944.1]
GT51 (5): G3577_12560 (PbpC) [QIC12812.1]; G3577_04105 (PbpC) [QIC11271.1]; G3577_15560 (MrcB) [QIC13363.1]; G3577_00405 (MrcA) [QIC10595.1]; G3577_03965 (MtgA) [QIC11245.1]
GT56 (1): G3577_01335 [QIC10761.1]
GT83 (2): G3577_08930 (ArnT) [QIC12150.1]; G3577_08945 (ArnT) [QIC12153.1]
GT101 (1): G3577_18895 (fragment) [QIC13968.1]
GT119 (2): G3577_14445 (MrdB) [QIC13162.1]; G3577_05315 (FtsW) [QIC11492.1]
GT120 (1): G3577_01340 (WzyE) [QIC10762.1]
GT121 (1): G3577_18780 [QIC13948.1]
GTnc (1): G3577_18660 [QIC13926.1]
CE9 (2): G3577_04875 (NagA) [QIC11408.1]; G3577_14280 (NagA) [QIC13136.1]
CE11 (1): G3577_05350 (LpxC) [QIC11499.1]
AA10 (1): G3577_00165 [QIC10558.1]
CBM50 (2): G3577_16355 (NlpD) [QIC13517.1]; G3577_10780 (MepM) [QIC14093.1]